# Carbon fixation in photosynthetic organisms - Lolium rigidum (rigid ryegrass)
KEGG pathway lrd00710
Organism: Lolium rigidum (rigid ryegrass) (Eukaryotes > Plants > Monocots > Grass family)
Projected from a reference pathway through KEGG orthologs, so not all of it need apply to this organism.
Class: Metabolism > Energy metabolism

C4-dicarboxylic acid cycle, NAD - malic enzyme type (module M00171, complete in this genome)
Step 1: Phosphoenolpyruvate => Oxaloacetate. Orthophosphate + Oxaloacetate <=> H2O + Phosphoenolpyruvate + CO2 (R00345, EC 4.1.1.31). Catalysed by phosphoenolpyruvate carboxylase: 124653768, 124658089, 124658931, 124659281, 124660494, 124661280, 124664571, 124691492, 124692117, 124692779.
Step 2: Oxaloacetate <=> L-Aspartate. L-Aspartate + 2-Oxoglutarate <=> Oxaloacetate + L-Glutamate (R00355, EC 2.6.1.1). Catalysed by aspartate aminotransferase, cytoplasmic: 124660357; aspartate aminotransferase, mitochondrial: 124686911, 124693416, 124693425.
Step 3: L-Aspartate <=> Oxaloacetate. Reaction R00355 (124660357, 124686911, 124693416, 124693425), as in step 2 of module M00171.
Step 4: Oxaloacetate => (S)-Malate. (S)-Malate + NAD+ <=> Oxaloacetate + NADH + H+ (R00342, EC 1.1.1.37). Catalysed by malate dehydrogenase: 124674218, 124676183, 124705569; malate dehydrogenase: 124652233, 124652279, 124660575, 124682611, 124682638, 124704425, 124706054, 124707041.
Step 5: (S)-Malate => Pyruvate. (S)-Malate + NAD+ <=> Pyruvate + CO2 + NADH + H+ (R00214, EC 1.1.1.39). Catalysed by malate dehydrogenase (decarboxylating): 124678239, 124681455, 124708745.
Step 6: Pyruvate <=> L-Alanine. L-Alanine + 2-Oxoglutarate <=> Pyruvate + L-Glutamate (R00258, EC 2.6.1.2). Catalysed by alanine transaminase: 124648962, 124648964, 124650275, 124655221, 124655279, 124655296, 124655339, 124673961; glutamate--glyoxylate aminotransferase: 124673839, 124674655.
Step 7: L-Alanine <=> Pyruvate. Reaction R00258 (124648962, 124648964, 124650275, 124655221, 124655279, 124655296, 124655339, 124673961, 124673839, 124674655), as in step 6 of module M00171.
Step 8: Pyruvate => Phosphoenolpyruvate. ATP + Pyruvate + Orthophosphate <=> AMP + Phosphoenolpyruvate + Diphosphate (R00206, EC 2.7.9.1). Catalysed by pyruvate, orthophosphate dikinase: 124706551, 124707823.

C4-dicarboxylic acid cycle, NADP - malic enzyme type (module M00172, complete in this genome)
Step 1: Phosphoenolpyruvate => Oxaloacetate. Reaction R00345 (124653768, 124658089, 124658931, 124659281, 124660494, 124661280, 124664571, 124691492, 124692117, 124692779), as in step 1 of module M00171.
Step 2: Oxaloacetate => (S)-Malate. (S)-Malate + NADP+ <=> Oxaloacetate + NADPH + H+ (R00343, EC 1.1.1.82). Catalysed by malate dehydrogenase (NADP+): 124662766, 124668670.
Step 3: (S)-Malate <=> Pyruvate + CO2. (S)-Malate + NADP+ <=> Pyruvate + CO2 + NADPH + H+ (R00216, EC 1.1.1.40). Catalysed by malate dehydrogenase (oxaloacetate-decarboxylating)(NADP+): 124648984, 124649070, 124658978, 124660211, 124660677, 124661218, 124661349, 124661706.
Step 4: Pyruvate => Phosphoenolpyruvate. Reaction R00206 (124706551, 124707823), as in step 8 of module M00171.

Reductive pentose phosphate cycle (Calvin cycle) (module M00165, partly present)
Step 1: CO2 + D-Ribulose 1,5-bisphosphate => 3-Phospho-D-glycerate. D-Ribulose 1,5-bisphosphate + CO2 + H2O <=> 2 3-Phospho-D-glycerate (R00024, EC 4.1.1.39). Catalysed by ribulose-bisphosphate carboxylase small chain: 124669534, 124670048, 124673773, 124674361, 124674363, 124674364, 124674365, 124675839, 124675841, 124676410, 124678806, 124679485, 124701867, 124701927.
Step 2: 3-Phospho-D-glycerate => 3-Phospho-D-glyceroyl phosphate. ATP + 3-Phospho-D-glycerate <=> ADP + 3-Phospho-D-glyceroyl phosphate (R01512, EC 2.7.2.3). Catalysed by phosphoglycerate kinase: 124691184, 124701515, 124706468, 124707400, 124707411.
Step 3: 3-Phospho-D-glyceroyl phosphate => D-Glyceraldehyde 3-phosphate. D-Glyceraldehyde 3-phosphate + Orthophosphate + NAD+ <=> 3-Phospho-D-glyceroyl phosphate + NADH + H+ (R01061, EC 1.2.1.12). Catalysed by glyceraldehyde 3-phosphate dehydrogenase (phosphorylating): 124668182, 124689689, 124689764, 124690560, 124691771, 124692701, 124692705, 124700278. Alternatively: D-Glyceraldehyde 3-phosphate + Orthophosphate + NADP+ <=> 3-Phospho-D-glyceroyl phosphate + NADPH + H+ (R01063, EC 1.2.1.13). Catalysed by glyceraldehyde-3-phosphate dehydrogenase (NADP+) (phosphorylating): 124673959, 124701300.
Step 4: D-Glyceraldehyde 3-phosphate <=> Glycerone phosphate (R01015, EC 5.3.1.1). Catalysed by triosephosphate isomerase (TIM): 124651686, 124660956, 124661565.
Step 5: D-Glyceraldehyde 3-phosphate + Glycerone phosphate => D-Fructose 1,6-bisphosphate. D-Fructose 1,6-bisphosphate <=> Glycerone phosphate + D-Glyceraldehyde 3-phosphate (R01068, EC 4.1.2.13). Catalysed by fructose-bisphosphate aldolase, class I: 124652295, 124661333, 124661370, 124668502, 124695913, 124703372, 124703591.
Step 6: D-Fructose 1,6-bisphosphate => D-Fructose 6-phosphate. D-Fructose 1,6-bisphosphate + H2O <=> D-Fructose 6-phosphate + Orthophosphate (R00762, EC 3.1.3.11). Catalysed by fructose-1,6-bisphosphatase I: 124650242, 124659325, 124659446, 124699870, 124700044, 124702029, 124702039, 124707489.
Step 7: D-Fructose 6-phosphate + D-Glyceraldehyde 3-phosphate <=> D-Erythrose 4-phosphate + D-Xylulose 5-phosphate (R01067, EC 2.2.1.1). Catalysed by transketolase: 124677819, 124684992, 124685019, 124699583.
Step 8: D-Erythrose 4-phosphate + Glycerone phosphate => Sedoheptulose 1,7-bisphosphate. Sedoheptulose 1,7-bisphosphate <=> Glycerone phosphate + D-Erythrose 4-phosphate (R01829, EC 4.1.2.13). Catalysed by fructose-bisphosphate aldolase, class I: 124652295, 124661333, 124661370, 124668502, 124695913, 124703372, 124703591.
Step 9: From the product of step 7: D-Erythrose 4-phosphate + D-Fructose 6-phosphate => Sedoheptulose 7-phosphate + D-Glyceraldehyde 3-phosphate. Sedoheptulose 7-phosphate + D-Glyceraldehyde 3-phosphate <=> D-Erythrose 4-phosphate + D-Fructose 6-phosphate (R08575, EC 2.2.1.2). Catalysed by transaldolase: 124664362, 124665883, 124687112.
Step 10: From the product of step 8: Sedoheptulose 1,7-bisphosphate => Sedoheptulose 7-phosphate. Sedoheptulose 1,7-bisphosphate + H2O <=> Sedoheptulose 7-phosphate + Orthophosphate (R01845, EC 3.1.3.37). Catalysed by sedoheptulose-bisphosphatase: 124667128, 124667414.
Step 11: Sedoheptulose 7-phosphate + D-Glyceraldehyde 3-phosphate <=> D-Ribose 5-phosphate + D-Xylulose 5-phosphate (R01641, EC 2.2.1.1). Catalysed by transketolase: 124677819, 124684992, 124685019, 124699583.
Step 12: D-Ribose 5-phosphate <=> D-Ribulose 5-phosphate (R01056, EC 5.3.1.6). Catalysed by ribose 5-phosphate isomerase A: 124670484, 124674999, 124678408, 124702824, 124704451.
Step 13: From the product of step 11: D-Xylulose 5-phosphate => D-Ribulose 5-phosphate. D-Ribulose 5-phosphate <=> D-Xylulose 5-phosphate (R01529, EC 5.1.3.1). Catalysed by ribulose-phosphate 3-epimerase: 124651417, 124652074, 124701541.
Step 14: D-Ribulose 5-phosphate => D-Ribulose 1,5-bisphosphate. ATP + D-Ribulose 5-phosphate <=> ADP + D-Ribulose 1,5-bisphosphate (R01523, EC 2.7.1.19). Catalysed by phosphoribulokinase: 124692923.

Further reactions
* Oxaloacetate => Phosphoenolpyruvate. ATP + Oxaloacetate <=> ADP + Phosphoenolpyruvate + CO2 (R00341, EC 4.1.1.49). Catalysed by phosphoenolpyruvate carboxykinase (ATP): 124697596, 124701980.

Compounds on the reference map, across all species
H2O; CO2; Pyruvate; Oxaloacetate; L-Alanine; L-Aspartate; Phosphoenolpyruvate; D-Fructose 6-phosphate; Glycerone phosphate; D-Ribose 5-phosphate; D-Glyceraldehyde 3-phosphate; (S)-Malate; 3-Phospho-D-glycerate; D-Ribulose 5-phosphate; D-Xylulose 5-phosphate; 3-Phospho-D-glyceroyl phosphate; D-Erythrose 4-phosphate; D-Fructose 1,6-bisphosphate; Sedoheptulose 1,7-bisphosphate; D-Ribulose 1,5-bisphosphate; Sedoheptulose 7-phosphate

Modules complete in this genome
* C4-dicarboxylic acid cycle, phosphoenolpyruvate carboxykinase type (M00170)
* C4-dicarboxylic acid cycle, NAD - malic enzyme type (M00171)
* C4-dicarboxylic acid cycle, NADP - malic enzyme type (M00172)
* CAM (Crassulacean acid metabolism), dark (M00168)
* CAM (Crassulacean acid metabolism), light (M00169)

Related pathways
* Glycolysis / Gluconeogenesis; Phenylalanine, tyrosine and tryptophan biosynthesis; Glyoxylate and dicarboxylate metabolism
